Organism: Brassica rapa
Source: MapMan bin assignment (PLAZA 5.0)

Genes assigned to this bin (1):
- BraA03t15055Z

MapMan bin: Lipid metabolism > glycerolipid biosynthesis > phosphatidate > plastidial phosphatidate biosynthesis > lysophosphatidate acyltransferase (ATS2)
Identifier: 5.2.1.1.3
Parent bin: Lipid metabolism > glycerolipid biosynthesis > phosphatidate > plastidial phosphatidate biosynthesis
